A KEGG organism pathway
Organism: Seriola lalandi dorsalis (Yellowtail amberjack) (Eukaryotes > Animals > Fishes > other Teleostei)
The steps and any description are KEGG's general ones. This genome's genes are matched to them by orthology.

## Interactions and regulation (reference wiring, genes placed by orthology)
pex1 is linked to pex6 (relation type not given).
pex6 is linked to pex26 (relation type not given).
pex13 is linked to pex14 (relation type not given).
pex5la/pex5/111651195 [PEX5] is linked to pex14 (relation type not given).

## Genes
111659144: isocitrate dehydrogenase [NADP], mitochondrial-like [K00031; EC 1.1.1.42]
idh1 (111659558): isocitrate dehydrogenase [NADP] cytoplasmic [K00031; EC 1.1.1.42]
idh2 (111666908): isocitrate dehydrogenase [NADP], mitochondrial [K00031; EC 1.1.1.42]
xdh (111646897): xanthine dehydrogenase/oxidase [K00106; EC 1.17.1.4, 1.17.3.2]
acox1 (111659758): peroxisomal acyl-coenzyme A oxidase 1 isoform X1 [K00232; EC 1.3.3.6]
acox3 (111667919): peroxisomal acyl-coenzyme A oxidase 3 [K00232; EC 1.3.3.6]
ddo (111665909): D-aspartate oxidase [K00272; EC 1.4.3.1]
dao (111660352): D-amino-acid oxidase [K00273; EC 1.4.3.3]
pipox (111671368): peroxisomal sarcosine oxidase [K00306; EC 1.5.3.1, 1.5.3.7]
111658171: peroxisomal N(1)-acetyl-spermine\/spermidine oxidase-like [K00308; EC 1.5.3.13]
111658178: peroxisomal N(1)-acetyl-spermine\/spermidine oxidase-like [K00308; EC 1.5.3.13]
phyh (111667343): phytanoyl-CoA dioxygenase, peroxisomal [K00477; EC 1.14.11.18]
zgc:154046 (111644943): carnitine O-acetyltransferase [K00624; EC 2.3.1.7]
111648108: carnitine O-acetyltransferase-like [K00624; EC 2.3.1.7]
cratb (111651731): carnitine O-acetyltransferase-like [K00624; EC 2.3.1.7]
111671775: carnitine O-acetyltransferase-like [K00624; EC 2.3.1.7]
gnpat (111672611): dihydroxyacetone phosphate acyltransferase [K00649; EC 2.3.1.42]
gnpat2 (111672757): dihydroxyacetone phosphate acyltransferase-like [K00649; EC 2.3.1.42]
111667779: bile acid-CoA:amino acid N-acyltransferase-like [K00659; EC 2.3.1.65, 3.1.2.27, 3.1.2.2]
agps (111654618): alkyldihydroxyacetonephosphate synthase, peroxisomal [K00803; EC 2.5.1.26]
agxtb (111654403): serine--pyruvate aminotransferase-like [K00830; EC 2.6.1.44, 2.6.1.45, 2.6.1.51]
agxta (111669610): serine--pyruvate aminotransferase, mitochondrial-like [K00830; EC 2.6.1.44, 2.6.1.45, 2.6.1.51]
mvk (111660282): mevalonate kinase isoform X1 [K00869; EC 2.7.1.36]
mlycd (111666063): malonyl-CoA decarboxylase, mitochondrial [K01578; EC 4.1.1.9]
hmgcl (111650078): hydroxymethylglutaryl-CoA lyase, mitochondrial [K01640; EC 4.1.3.4]
hmgcll1 (111656676): 3-hydroxymethyl-3-methylglutaryl-CoA lyase, cytoplasmic [K01640; EC 4.1.3.4]
amacr (111656814): alpha-methylacyl-CoA racemase [K01796; EC 5.1.99.4]
acsl4a (111646477): long-chain-fatty-acid--CoA ligase 4-like [K01897; EC 6.2.1.3]
111651836: long-chain-fatty-acid--CoA ligase 4-like [K01897; EC 6.2.1.3]
111653979: long-chain-fatty-acid--CoA ligase 4-like [K01897; EC 6.2.1.3]
acsl3b (111654481): long-chain-fatty-acid--CoA ligase 3-like [K01897; EC 6.2.1.3]
acsl5 (111656174): long-chain-fatty-acid--CoA ligase 5 [K01897; EC 6.2.1.3]
acsl6 (111657379): long-chain-fatty-acid--CoA ligase 6 [K01897; EC 6.2.1.3]
acsl2 (111663892): long-chain-fatty-acid--CoA ligase 1-like [K01897; EC 6.2.1.3]
acsl1a (111664013): long-chain-fatty-acid--CoA ligase 1-like isoform X1 [K01897; EC 6.2.1.3]
111667608: long-chain-fatty-acid--CoA ligase 1-like isoform X1 [K01897; EC 6.2.1.3]
acsl3a (111671267): long-chain-fatty-acid--CoA ligase 3 [K01897; EC 6.2.1.3]
nudt12 (111645699): peroxisomal NADH pyrophosphatase NUDT12 [K03426; EC 3.6.1.22]
nudt13 (111657174): nucleoside diphosphate-linked moiety X motif 13 [K03426; EC 3.6.1.22]
cat (111650415): catalase [K03781; EC 1.11.1.6]
sod2 (111650545): superoxide dismutase [Mn], mitochondrial isoform X1 [K04564; EC 1.15.1.1]
sod1 (111652345): superoxide dismutase [Cu-Zn] [K04565; EC 1.15.1.1]
abcd1 (111654964): ATP-binding cassette sub-family D member 1-like [K05675; EC 7.6.2.4]
abcd2 (111667288): ATP-binding cassette sub-family D member 2-like [K05676; EC 7.6.2.4]
abcd3a (111665500): ATP-binding cassette sub-family D member 3 isoform X1 [K05677; EC 7.6.2.4]
abcd4 (111652672): ATP-binding cassette sub-family D member 4 isoform X1 [K05678; EC 7.6.2.8]
crot (111650837): peroxisomal carnitine O-octanoyltransferase [K05940; EC 2.3.1.137]
pex2 (111662878): peroxisome biogenesis factor 2 isoform X1 [K06664; EC 2.3.2.27, 2.3.2.36]
acaa1 (111651959): 3-ketoacyl-CoA thiolase, peroxisomal [K07513; EC 2.3.1.16]
ehhadh (111651262): peroxisomal bifunctional enzyme [K07514; EC 4.2.1.17, 1.1.1.35, 5.3.3.8]
pecr (111666495): peroxisomal trans-2-enoyl-CoA reductase [K07753; EC 1.3.1.38]
ephx2 (111672419): bifunctional epoxide hydrolase 2 [K08726; EC 3.3.2.10, 3.1.3.76]
111656862: very long-chain acyl-CoA synthetase-like [K08746; EC 6.2.1.-, 6.2.1.3]
slc27a2 (111656879): very long-chain acyl-CoA synthetase [K08746; EC 6.2.1.-, 6.2.1.3]
slc27a2 (111658536): very long-chain acyl-CoA synthetase-like [K08746; EC 6.2.1.-, 6.2.1.3]
111658547: very long-chain acyl-CoA synthetase-like [K08746; EC 6.2.1.-, 6.2.1.3]
scp2a (111670554): non-specific lipid-transfer protein [K08764; EC 2.3.1.176]
dhrs4 (111647163): dehydrogenase/reductase SDR family member 4 [K11147; EC 1.1.-.-]
prdx5 (111663813): peroxiredoxin-5, mitochondrial [K11187; EC 1.11.1.24]
hao1 (111647706): hydroxyacid oxidase 1 [K11517; EC 1.1.3.15]
hao2 (111652113): hydroxyacid oxidase 2 isoform X1 [K11517; EC 1.1.3.15]
acot8 (111668590): acyl-coenzyme A thioesterase 8 [K11992; EC 3.1.2.27]
hacl1 (111652800): 2-hydroxyacyl-CoA lyase 1 isoform X1 [K12261; EC 4.1.2.63]
hsd17b4 (111645149): peroxisomal multifunctional enzyme type 2 [K12405; EC 1.1.1.-, 4.2.1.107, 4.2.1.119]
ech1 (111657977): delta(3,5)-Delta(2,4)-dienoyl-CoA isomerase, mitochondrial isoform X1 [K12663; EC 5.3.3.21]
decr2 (111658619): peroxisomal 2,4-dienoyl-CoA reductase isoform X1 [K13237; EC 1.3.1.124]
111649607: enoyl-CoA delta isomerase 2, mitochondrial-like [K13239; EC 5.3.3.8]
111650806: enoyl-CoA delta isomerase 2, mitochondrial-like [K13239; EC 5.3.3.8]
pmvk (111649953): phosphomevalonate kinase [K13273; EC 2.7.4.2]
111670549: phosphomevalonate kinase-like [K13273; EC 2.7.4.2]
prdx2 (111652308): peroxiredoxin-1-like [K13279; EC 1.11.1.24]
prdx1 (111670536): peroxiredoxin-1 [K13279; EC 1.11.1.24]
gstk1 (111669838): glutathione S-transferase kappa 1 [K13299; EC 2.5.1.18]
pex16 (111651671): peroxin-16 [K13335]
pex3 (111647829): peroxin-3 [K13336]
pex19 (111668401): peroxin-19 [K13337]
pex1 (111659381): peroxin-1 [K13338; EC 3.6.4.-]
pex6 (111669632): peroxin-6 [K13339; EC 3.6.4.-]
pex26 (111660029): peroxin-26 [K13340]
pex5la (111650164): peroxin-5 [K13342]
111651195: peroxin-5 [K13342]
pex5 (111669898): peroxin-5 [K13342]
pex14 (111670798): peroxin-14 [K13343]
pex13 (111669401): peroxin-13 [K13344]
pex12 (111662468): peroxin-12 [K13345]
pex10 (111658855): peroxisome biogenesis factor 10 [K13346; EC 2.3.2.27]
pxmp2 (111660359): peroxisomal membrane protein 2 [K13347]
mpv17l2 (111649924): protein Mpv17 [K13348]
mpv17 (111672738): protein Mpv17 [K13348]
111648515: mpv17-like protein [K13349]
pxmp4 (111655088): peroxisomal membrane protein 4 [K13350]
pex11a (111666871): peroxin-11A [K13351]
pex11b (111669181): peroxin-11B [K13352]
pex11g (111669971): peroxin-11C [K13353]
slc25a17 (111646311): solute carrier family 25 (peroxisomal adenine nucleotide transporter), member 17 [K13354]
slc25a17l (111667541): solute carrier family 25 (peroxisomal adenine nucleotide transporter), member 17 [K13354]
nudt19 (111659165): nucleoside diphosphate-linked moiety X motif 19 [K13355; EC 3.6.1.77]
far1 (111653079): fatty acyl-CoA reductase 1-like isoform X1 [K13356; EC 1.2.1.84]
111660034: fatty acyl-CoA reductase 1-like [K13356; EC 1.2.1.84]
nudt7 (111671212): peroxisomal coenzyme A diphosphatase NUDT7 [K17879; EC 3.6.1.77]

This pathway is Peroxisome - Seriola lalandi dorsalis (Yellowtail amberjack).
KEGG pathway slal04146
Class: Cellular Processes > Transport and catabolism
